RNA polymerase in Roseobacter litoralis Och 149

Genome GCF_000154785.2 (Alphaproteobacteria); 6 of 16 orthologous groups present.

- RpoA, DNA-directed RNA polymerase, alpha subunit/40 kD subunit (COG0202): RLO149_RS16250 (WP_013963188.1, 338 aa)
- RpoB, DNA-directed RNA polymerase, beta subunit/140 kD subunit (COG0085): RLO149_RS02075 (WP_013960393.1, 1378 aa)
- RpoC, DNA-directed RNA polymerase, beta' subunit/160 kD subunit (COG0086): RLO149_RS02080 (WP_013960394.1, 1414 aa)
- RpoD, DNA-directed RNA polymerase, sigma subunit (sigma70/sigma32) (COG0568): RLO149_RS14120 (WP_013962776.1, 298 aa), RLO149_RS14215 (WP_013962793.1, 660 aa), RLO149_RS17415 (WP_013963413.1, 292 aa)
- RpoE, DNA-directed RNA polymerase specialized sigma subunit, sigma24 family (COG1595): RLO149_RS00540 (WP_013960087.1, 270 aa), RLO149_RS00545 (WP_013960088.1, 182 aa), RLO149_RS02160 (WP_013960408.1, 178 aa), RLO149_RS09865 (WP_245538159.1, 192 aa), RLO149_RS18675 (WP_201766507.1, 174 aa), RLO149_RS21820 (WP_013984591.1, 269 aa), RLO149_RS21825 (WP_013984593.1, 185 aa), RLO149_RS22360 (WP_013959899.1, 208 aa)
- RpoZ, DNA-directed RNA polymerase, subunit K/omega (COG1758): RLO149_RS16655 (WP_013963263.1, 117 aa)
Not found in this genome: RpoE (COG3343), RpoEps (COG5503), RpoF (COG1460), RpoN (COG1508), FliA (COG1191), RPB5 (COG2012), RPB7 (COG1095), RPB9 (COG1594), RPB11 (COG1761), RPC10 (COG1996)
